Organism: Corynebacterium falsenii. Proteins placed by automatic annotation (unreviewed entries).

Sub-pathway: 2-amino-4-hydroxy-6-hydroxymethyl-7,8-dihydropteridine diphosphate from 7,8-dihydroneopterin triphosphate
Step 3 of 4: dihydroneopterin aldolase (EC 4.1.2.25). Genes: folB (D3M95_10025, A0A418Q509)
  7,8-dihydroneopterin = 6-hydroxymethyl-7,8-dihydropterin + glycolaldehyde [RHEA:10540]
Step 4 of 4: 2-amino-4-hydroxy-6-hydroxymethyldihydropteridine diphosphokinase (EC 2.7.6.3). Genes: folK (D3M95_10030, A0A418Q508)
  6-hydroxymethyl-7,8-dihydropterin + ATP = (7,8-dihydropterin-6-yl)methyl diphosphate + AMP + H(+) [RHEA:11412]

Not placed at a step:
Other members. Genes: D3M95_08800 (A0A418Q5M2)

Pathway: tetrahydrofolate biosynthesis (cofactor biosynthesis) in Corynebacterium falsenii.
